Purine metabolism - Porphyromonas crevioricanis
KEGG pathway pcre00230
Organism: Porphyromonas crevioricanis (Prokaryotes > Bacteria > Bacteroidota > Porphyromonas)
Genes are placed on KEGG's reference pathway by orthology. The organism may not use every step.
Class: Metabolism > Nucleotide metabolism

De novo purine biosynthesis, PRPP + glutamine => IMP (module M00048, partly present):
1) 5-Phospho-alpha-D-ribose 1-diphosphate + L-Glutamine => 5-Phosphoribosylamine. 5-Phosphoribosylamine + Diphosphate + L-Glutamate <=> L-Glutamine + 5-Phospho-alpha-D-ribose 1-diphosphate + H2O (R01072, EC 2.4.2.14). Catalysed by amidophosphoribosyltransferase: purF (NCTC12858_01547).
2) 5-Phosphoribosylamine => 5'-Phosphoribosylglycinamide. ATP + 5-Phosphoribosylamine + Glycine <=> ADP + Orthophosphate + 5'-Phosphoribosylglycinamide (R04144, EC 6.3.4.13). Catalysed by phosphoribosylamine---glycine ligase: purD (NCTC12858_01200).
3) 5'-Phosphoribosylglycinamide => 5'-Phosphoribosyl-N-formylglycinamide. 10-Formyltetrahydrofolate + 5'-Phosphoribosylglycinamide <=> Tetrahydrofolate + 5'-Phosphoribosyl-N-formylglycinamide (R04325, EC 2.1.2.2). Catalysed by phosphoribosylglycinamide formyltransferase 1: purN (NCTC12858_00408).
4) 5'-Phosphoribosyl-N-formylglycinamide => 2-(Formamido)-N1-(5'-phosphoribosyl)acetamidine. ATP + 5'-Phosphoribosyl-N-formylglycinamide + L-Glutamine + H2O <=> ADP + Orthophosphate + 2-(Formamido)-N1-(5'-phosphoribosyl)acetamidine + L-Glutamate (R04463, EC 6.3.5.3). Catalysed by phosphoribosylformylglycinamidine synthase: purL_2 (NCTC12858_00310); phosphoribosylformylglycinamidine synthase subunit PurQ / glutaminase: purL_1 (NCTC12858_00309).
5) 2-(Formamido)-N1-(5'-phosphoribosyl)acetamidine => Aminoimidazole ribotide. ATP + 2-(Formamido)-N1-(5'-phosphoribosyl)acetamidine <=> ADP + Orthophosphate + Aminoimidazole ribotide (R04208, EC 6.3.3.1). Catalysed by phosphoribosylformylglycinamidine cyclo-ligase: purM (NCTC12858_00275).
6) Aminoimidazole ribotide => 5-Carboxyamino-1-(5-phospho-D-ribosyl)imidazole. Reaction R07404. No gene is listed for this step.
7) 5-Carboxyamino-1-(5-phospho-D-ribosyl)imidazole <=> 1-(5-Phospho-D-ribosyl)-5-amino-4-imidazolecarboxylate (R07405, EC 5.4.99.18). Catalysed by 5-(carboxyamino)imidazole ribonucleotide mutase: purE (NCTC12858_01853).
8) 1-(5-Phospho-D-ribosyl)-5-amino-4-imidazolecarboxylate <=> 1-(5'-Phosphoribosyl)-5-amino-4-(N-succinocarboxamide)-imidazole. ATP + 1-(5-Phospho-D-ribosyl)-5-amino-4-imidazolecarboxylate + L-Aspartate <=> ADP + Orthophosphate + 1-(5'-Phosphoribosyl)-5-amino-4-(N-succinocarboxamide)-imidazole (R04591, EC 6.3.2.6). Catalysed by phosphoribosylaminoimidazole-succinocarboxamide synthase: purC (NCTC12858_01500).
9) 1-(5'-Phosphoribosyl)-5-amino-4-(N-succinocarboxamide)-imidazole <=> 1-(5'-Phosphoribosyl)-5-amino-4-imidazolecarboxamide. 1-(5'-Phosphoribosyl)-5-amino-4-(N-succinocarboxamide)-imidazole <=> Fumarate + 1-(5'-Phosphoribosyl)-5-amino-4-imidazolecarboxamide (R04559, EC 4.3.2.2). Catalysed by adenylosuccinate lyase: purB (NCTC12858_00898).
10) 1-(5'-Phosphoribosyl)-5-amino-4-imidazolecarboxamide => 1-(5'-Phosphoribosyl)-5-formamido-4-imidazolecarboxamide. 10-Formyltetrahydrofolate + 1-(5'-Phosphoribosyl)-5-amino-4-imidazolecarboxamide <=> Tetrahydrofolate + 1-(5'-Phosphoribosyl)-5-formamido-4-imidazolecarboxamide (R04560, EC 2.1.2.3). Catalysed by phosphoribosylaminoimidazolecarboxamide formyltransferase / IMP cyclohydrolase: purH (NCTC12858_00953).
11) 1-(5'-Phosphoribosyl)-5-formamido-4-imidazolecarboxamide <=> IMP. IMP + H2O <=> 1-(5'-Phosphoribosyl)-5-formamido-4-imidazolecarboxamide (R01127, EC 3.5.4.10). Catalysed by phosphoribosylaminoimidazolecarboxamide formyltransferase / IMP cyclohydrolase: purH.

Guanine ribonucleotide biosynthesis, IMP => GDP,GTP (module M00050, partly present):
1) IMP => Xanthosine 5'-phosphate. IMP + NAD+ + H2O <=> Xanthosine 5'-phosphate + NADH + H+ (R01130, EC 1.1.1.205). Catalysed by IMP dehydrogenase: guaB (NCTC12858_01551).
2) Xanthosine 5'-phosphate => GMP. ATP + Xanthosine 5'-phosphate + Ammonia <=> AMP + Diphosphate + GMP (R01230, EC 6.3.5.2). Catalysed by GMP synthase (glutamine-hydrolysing): guaA (NCTC12858_01670). Alternatively: ATP + Xanthosine 5'-phosphate + L-Glutamine + H2O <=> AMP + Diphosphate + GMP + L-Glutamate (R01231, EC 6.3.5.2). Catalysed by GMP synthase (glutamine-hydrolysing): guaA.
3) GMP <=> GDP. ATP + GMP <=> ADP + GDP (R00332, EC 2.7.4.8). Catalysed by guanylate kinase: gmk (NCTC12858_00255).
4) GDP <=> GTP. Reaction R00330. No gene is listed for this step.

Adenine ribonucleotide biosynthesis, IMP => ADP,ATP (module M00049, partly present):
1) IMP => N6-(1,2-Dicarboxyethyl)-AMP. GTP + IMP + L-Aspartate <=> GDP + Orthophosphate + N6-(1,2-Dicarboxyethyl)-AMP (R01135, EC 6.3.4.4). Catalysed by adenylosuccinate synthase: purA (NCTC12858_01309).
2) N6-(1,2-Dicarboxyethyl)-AMP => AMP. N6-(1,2-Dicarboxyethyl)-AMP <=> Fumarate + AMP (R01083, EC 4.3.2.2). Catalysed by adenylosuccinate lyase: purB.
3) AMP <=> ADP. ATP + AMP <=> 2 ADP (R00127, EC 2.7.4.3). Catalysed by adenylate kinase: adk (NCTC12858_01672).
4) ADP <=> ATP. Reaction R00331. No gene is listed for this step.

Guanine ribonucleotide degradation, GMP => Urate (module M00959, partly present):
1) GMP => Guanosine. GMP + H2O <=> Guanosine + Orthophosphate (R01227, EC 3.1.3.5). Catalysed by 5'/3'-nucleotidase: surE (NCTC12858_01593).
2) Guanosine <=> Guanine. Guanosine + Orthophosphate <=> Guanine + alpha-D-Ribose 1-phosphate (R02147, EC 2.4.2.1). Catalysed by purine-nucleoside phosphorylase: punA (NCTC12858_01171).
3) Guanine => Xanthine. Reaction R01676. No gene is listed for this step.
4) Xanthine => Urate. Reaction R02103 or R02107. No gene is listed for this step.

Further reactions:
IMP => Inosine. IMP + H2O <=> Inosine + Orthophosphate (R01126, EC 3.1.3.5). Catalysed by 5'/3'-nucleotidase: surE.
AMP => Adenosine. AMP + H2O <=> Adenosine + Orthophosphate (R00183, EC 3.1.3.5). Catalysed by 5'/3'-nucleotidase: surE.
Inosine <=> Hypoxanthine. Inosine + Orthophosphate <=> Hypoxanthine + alpha-D-Ribose 1-phosphate (R01863, EC 2.4.2.1). Catalysed by purine-nucleoside phosphorylase: punA.
D-Ribose 5-phosphate => 5-Phospho-alpha-D-ribose 1-diphosphate. ATP + D-Ribose 5-phosphate <=> AMP + 5-Phospho-alpha-D-ribose 1-diphosphate (R01049, EC 2.7.6.1). Catalysed by ribose-phosphate pyrophosphokinase: prs (NCTC12858_00219).
AMP => Adenine. AMP + H2O <=> Adenine + D-Ribose 5-phosphate (R00182, EC 3.2.2.4). Catalysed by AMP nucleosidase: amn (NCTC12858_00771).
Hypoxanthine => IMP. IMP + Diphosphate <=> Hypoxanthine + 5-Phospho-alpha-D-ribose 1-diphosphate (R01132, EC 2.4.2.8). Catalysed by hypoxanthine phosphoribosyltransferase: hpt (NCTC12858_01671).
Adenine <=> Deoxyadenosine. Deoxyadenosine + Orthophosphate <=> Adenine + 2-Deoxy-D-ribose 1-phosphate (R02557, EC 2.4.2.1). Catalysed by purine-nucleoside phosphorylase: punA.
dAMP <=> dADP. ATP + dAMP <=> ADP + dADP (R01547, EC 2.7.4.3). Catalysed by adenylate kinase: adk.
dAMP <=> Deoxyadenosine. dAMP + H2O <=> Deoxyadenosine + Orthophosphate (R02088, EC 3.1.3.5). Catalysed by 5'/3'-nucleotidase: surE.
Deoxyinosine <=> Hypoxanthine. Deoxyinosine + Orthophosphate <=> Hypoxanthine + 2-Deoxy-D-ribose 1-phosphate (R02748, EC 2.4.2.1). Catalysed by purine-nucleoside phosphorylase: punA.
Adenosine <=> Adenine. Adenosine + Orthophosphate <=> Adenine + alpha-D-Ribose 1-phosphate (R01561, EC 2.4.2.1). Catalysed by purine-nucleoside phosphorylase: punA.
Xanthine => Xanthosine 5'-phosphate. Xanthosine 5'-phosphate + Diphosphate <=> Xanthine + 5-Phospho-alpha-D-ribose 1-diphosphate (R02142, EC 2.4.2.8). Catalysed by hypoxanthine phosphoribosyltransferase: hpt.
Xanthosine 5'-phosphate => Xanthosine. Xanthosine 5'-phosphate + H2O <=> Xanthosine + Orthophosphate (R02719, EC 3.1.3.5). Catalysed by 5'/3'-nucleotidase: surE.
Xanthosine <=> Xanthine. Xanthosine + Orthophosphate <=> Xanthine + alpha-D-Ribose 1-phosphate (R02297, EC 2.4.2.1). Catalysed by purine-nucleoside phosphorylase: punA.
ADP => dADP. dADP + Thioredoxin disulfide + H2O <=> Thioredoxin + ADP (R02017, EC 1.17.4.1). Catalysed by ribonucleoside-diphosphate reductase alpha chain: nrdE (NCTC12858_01189).
ATP => dATP. ATP + Formate <=> dATP + CO2 + H2O (R11634, EC 1.1.98.6). Catalysed by ribonucleoside-triphosphate reductase (formate): nrdD (NCTC12858_01272).
Guanine => GMP. GMP + Diphosphate <=> Guanine + 5-Phospho-alpha-D-ribose 1-diphosphate (R01229, EC 2.4.2.8). Catalysed by hypoxanthine phosphoribosyltransferase: hpt.
GDP => dGDP. dGDP + Thioredoxin disulfide + H2O <=> GDP + Thioredoxin (R02019, EC 1.17.4.1). Catalysed by ribonucleoside-diphosphate reductase alpha chain: nrdE.
dGTP => dGMP. dGTP + H2O <=> dGMP + Diphosphate (R01855, EC 3.6.1.-). Catalysed by XTP/dITP diphosphohydrolase: NCTC12858_01589.
dGMP <=> Deoxyguanosine. dGMP + H2O <=> Deoxyguanosine + Orthophosphate (R01968, EC 3.1.3.5). Catalysed by 5'/3'-nucleotidase: surE.
dGMP <=> dGDP. ATP + dGMP <=> ADP + dGDP (R02090, EC 2.7.4.8). Catalysed by guanylate kinase: gmk.
N6-Succino-2-amino-2'-deoxyadenylate => dZMP. N6-Succino-2-amino-2'-deoxyadenylate <=> dZMP + Fumarate (R12851, EC 4.3.2.2). Catalysed by adenylosuccinate lyase: purB.
dZMP => dZDP. dZMP + ATP <=> dZDP + ADP (R12852, EC 2.7.4.8). Catalysed by guanylate kinase: gmk.
Deoxyguanosine <=> Guanine. Deoxyguanosine + Orthophosphate <=> Guanine + 2-Deoxy-D-ribose 1-phosphate (R01969, EC 2.4.2.1). Catalysed by purine-nucleoside phosphorylase: punA.
dGTP => Deoxyguanosine. dGTP + H2O <=> Deoxyguanosine + Triphosphate (R01856, EC 3.1.5.1). Catalysed by dGTPase: dgt (NCTC12858_01074).
GTP => Guanosine 3'-diphosphate 5'-triphosphate. ATP + GTP <=> AMP + Guanosine 3'-diphosphate 5'-triphosphate (R00429, EC 2.7.6.5). Catalysed by GTP diphosphokinase / guanosine-3',5'-bis(diphosphate) 3'-diphosphatase: relA (NCTC12858_01131).
Guanosine 3',5'-bis(diphosphate) <=> GDP. Guanosine 3',5'-bis(diphosphate) + H2O <=> GDP + Diphosphate (R00336, EC 3.1.7.2). Catalysed by GTP diphosphokinase / guanosine-3',5'-bis(diphosphate) 3'-diphosphatase: relA.
GTP => dGTP. GTP + Formate <=> dGTP + CO2 + H2O (R11633, EC 1.1.98.6). Catalysed by ribonucleoside-triphosphate reductase (formate): nrdD.
ITP => IMP. ITP + H2O <=> IMP + Diphosphate (R00720, EC 3.6.1.66). Catalysed by XTP/dITP diphosphohydrolase: NCTC12858_01589.
alpha-D-Ribose 1-phosphate <=> D-Ribose 5-phosphate (R01057, EC 5.4.2.2). Catalysed by phosphoglucomutase: pgcA (NCTC12858_01203).
XTP => Xanthosine 5'-phosphate. XTP + H2O <=> Xanthosine 5'-phosphate + Diphosphate (R02720, EC 3.6.1.66). Catalysed by XTP/dITP diphosphohydrolase: NCTC12858_01589.
dITP => 2'-Deoxyinosine 5'-phosphate. dITP + H2O <=> 2'-Deoxyinosine 5'-phosphate + Diphosphate (R03531, EC 3.6.1.66). Catalysed by XTP/dITP diphosphohydrolase: NCTC12858_01589.
2',3'-Cyclic AMP => 3'-AMP. 2',3'-Cyclic AMP + H2O <=> 3'-AMP (R03537, EC 3.1.4.16). Catalysed by 2',3'-cyclic-nucleotide 2'-phosphodiesterase / 3'-nucleotidase: yfkN (NCTC12858_00135).
3'-AMP => Adenosine. 3'-AMP + H2O <=> Adenosine + Orthophosphate (R01562, EC 3.1.3.6). Catalysed by 2',3'-cyclic-nucleotide 2'-phosphodiesterase / 3'-nucleotidase: yfkN; 5'/3'-nucleotidase: surE.
2',3'-Cyclic GMP => Guanosine 3'-phosphate. 2',3'-Cyclic GMP + H2O <=> Guanosine 3'-phosphate (R05135, EC 3.1.4.16). Catalysed by 2',3'-cyclic-nucleotide 2'-phosphodiesterase / 3'-nucleotidase: yfkN.
Guanosine 3'-phosphate => Guanosine. Guanosine 3'-phosphate + H2O <=> Guanosine + Orthophosphate (R02148, EC 3.1.3.6). Catalysed by 2',3'-cyclic-nucleotide 2'-phosphodiesterase / 3'-nucleotidase: yfkN; 5'/3'-nucleotidase: surE.

Modules complete in this genome:
PRPP biosynthesis, ribose-5P => PRPP (M00005)
